Pathway: Carbon fixation pathways in prokaryotes - Gloeobacter morelensis
KEGG pathway gml00720
Organism: Gloeobacter morelensis (Prokaryotes > Bacteria > Cyanobacteriota > Gloeobacter)
The steps and any description are KEGG's general ones. This genome's genes are matched to them by orthology.
Class: Metabolism > Energy metabolism

## Reactions
Acetyl-CoA => Malonyl-CoA. ATP + Acetyl-CoA + HCO3- <=> ADP + Orthophosphate + Malonyl-CoA (R00742, EC 6.4.1.2). Catalysed by acetyl-CoA carboxylase, biotin carboxylase subunit: accC (ISF26_14420); acetyl-CoA carboxylase carboxyl transferase subunit alpha: ISF26_12945; acetyl-CoA carboxylase carboxyl transferase subunit beta: ISF26_02075; acetyl-CoA carboxylase biotin carboxyl carrier protein: accB (ISF26_19250).
Succinate <=> Fumarate. Quinone + Succinate <=> Hydroquinone + Fumarate (R02164, EC 1.3.5.1). Catalysed by succinate dehydrogenase flavoprotein subunit: ISF26_21520; succinate dehydrogenase iron-sulfur subunit: ISF26_20390.
Pyruvate => Phosphoenolpyruvate. ATP + Pyruvate + H2O <=> AMP + Phosphoenolpyruvate + Orthophosphate (R00199, EC 2.7.9.2). Catalysed by pyruvate, water dikinase: ppsA (ISF26_00610), ISF26_09840.
Phosphoenolpyruvate => Oxaloacetate. Orthophosphate + Oxaloacetate <=> H2O + Phosphoenolpyruvate + CO2 (R00345, EC 4.1.1.31). Catalysed by phosphoenolpyruvate carboxylase: ppc (ISF26_20105).
Oxaloacetate => (S)-Malate. (S)-Malate + NAD+ <=> Oxaloacetate + NADH + H+ (R00342, EC 1.1.1.37). Catalysed by malate dehydrogenase: mdh (ISF26_22820).
2-Oxoglutarate => Isocitrate. Isocitrate + NADP+ <=> 2-Oxoglutarate + CO2 + NADPH + H+ (R00267, EC 1.1.1.42). Catalysed by isocitrate dehydrogenase: ISF26_09085.
Isocitrate => cis-Aconitate. Isocitrate <=> cis-Aconitate + H2O (R01900, EC 4.2.1.3). Catalysed by aconitate hydratase A / 2-methylisocitrate dehydratase: ISF26_02505.
cis-Aconitate => Citrate. Citrate <=> cis-Aconitate + H2O (R01325, EC 4.2.1.3). Catalysed by aconitate hydratase A / 2-methylisocitrate dehydratase: ISF26_02505.
10-Formyltetrahydrofolate => 5,10-Methenyltetrahydrofolate. 5,10-Methenyltetrahydrofolate + H2O <=> 10-Formyltetrahydrofolate + H+ (R01655, EC 3.5.4.9). Catalysed by methylenetetrahydrofolate dehydrogenase (NADP+) / methenyltetrahydrofolate cyclohydrolase: folD (ISF26_00905).
5,10-Methenyltetrahydrofolate => 5,10-Methylenetetrahydrofolate. 5,10-Methylenetetrahydrofolate + NADP+ <=> 5,10-Methenyltetrahydrofolate + NADPH (R01220, EC 1.5.1.5). Catalysed by methylenetetrahydrofolate dehydrogenase (NADP+) / methenyltetrahydrofolate cyclohydrolase: folD.
5,10-Methylenetetrahydrofolate => 5-Methyltetrahydrofolate. 5-Methyltetrahydrofolate + NAD+ <=> 5,10-Methylenetetrahydrofolate + NADH + H+ (R07168, EC 1.5.1.54). Catalysed by methylenetetrahydrofolate reductase (NADH): ISF26_03700.
Acetyl phosphate <=> Acetate. ATP + Acetate <=> ADP + Acetyl phosphate (R00315, EC 2.7.2.1). Catalysed by acetate kinase: ISF26_12395.
Acetate => Acetyl-CoA. ATP + Acetate + CoA <=> AMP + Diphosphate + Acetyl-CoA (R00235, EC 6.2.1.1). Catalysed by acetyl-CoA synthetase: acs (ISF26_18850).

## Other genes on the map
ISF26_20385: CoB--CoM heterodisulfide reductase iron-sulfur subunit
